Organism: Capsicum annuum
Source: CannuumCyc enzyme list, placed on PMN pathways by enzyme name (computationally predicted pathway/genome database)

Reaction steps:
1. carbamate + 2 H+ => CO2 + ammonium (EC 4.2.1.104; spontaneous)
   follows step 3
2. CO2 + H2O <=> hydrogen carbonate + H+ (EC 4.2.1.1)
   enzyme: carbonic anhydrase, encoded by CA10g15690, CA11g07880, CA10g20290, CA11g18810, CA02g00210, CA00g91080, CA00g91090, CA02g29600, CA09g00500, CA09g05100
3. cyanate + hydrogen carbonate + H+ => carbamate + CO2 (EC 4.2.1.104)
   no enzyme is linked to this step in the database

Genes (10): CA10g15690, CA11g07880, CA10g20290, CA11g18810, CA02g00210, CA00g91080, CA00g91090, CA02g29600, CA09g00500, CA09g05100

Pathway name: cyanate degradation

Identifier: CYANCAT-PWY
Synonyms: cyanate catabolism
Pathway class: Detoxification; Nitrogen Compound Metabolism
Evidence in the reference record: experimental

Summary (from the reference record of this pathway):
General background: The catabolic activities involved in the degradation of cyanate in plants correspond to the outlined pathway in microorganisms [PMID 12232176]. The first enzyme, catalyzing the hydratation of cyanate to form the intermediate carbamate and final products ammonia and carbon dioxide (former EC 4.3.99.1 has been changed to the present EC 4.2.1.104) has not yet been identified in Arabidopsis. The second step catalyzed by carbonic anhydrase (syn. carbonate dehydratase - EC 4.2.1.1) comprises the reversible hydration of CO2 to bicarbonate, a reaction underlying many diverse physiological processes [PMID 8673298]. About the pathway: Carbonic anhydrases (CA's) in plants are divided into three groups, α-CA, β-CA and γ-CA. Carbon anhydrases are zinc metalloenzymes representing one of the most abundant soluble proteins in leaves of higher plants. Although identified in the three domains of life: archaea, bacteria and plants, underlining their vital metabolic importance, none of the carbonic anhydrases have been characterized in plants on a biochemical basis. However, their various functions exceeding the mere detoxification of cyanate has been the late focus in research elucidating the catalytic function [PMID 12147257] and role of CA's in plant metabolism. To date eight α-CAs, six β-CAs [PMID 17407539] and three γ-CAs (plus two γ-CA like proteins) [PMID 15604675] [PMID 16407270] have been identified in Arabidopsis thaliana. The familie of β-CA, restricted to plants and other eucaryotes [PMID 8673298] has been found to be involved in maintaining the supply of CO2 for Rubisco in the chloroplast [PMID 1463847] [PMID 8029363] or as a cytosolic enzyme catalyzing bicarbonate synthesis to feed the PEP carboxylase [PMID 7520589]. Β-carbonic anhydrases are targeted toward chloroplast (βCA1, βCA5), cytosol (β-CA2, β-CA3), plasma membrane (β-CA4) and mitochondria (β-CA6). This targeting and specific induced expression of those genes indicates that β-CA's play particular roles in the various compartments, tissues and organs of plants [PMID 17407539]. The γ-CA's, including the γ-CA like proteins have been demonstrated to be part of the complex of mitochondrial complex I [PMID 15821992] forming one out of three subcomplexes, i.e. the spherical extra matrix domain [PMID 16407270].
